Organism: Symbiodinium pilosum. Proteins placed by automatic annotation (unreviewed entries).

Member: pyruvate, water dikinase (EC 2.7.9.2). Genes: ppsA (SPIL2461_LOCUS22690, A0A812Y7Y8)
  pyruvate + ATP + H2O = phosphoenolpyruvate + AMP + phosphate + 2 H(+) [RHEA:11364]
Member: triose-phosphate isomerase (EC 5.3.1.1). Genes: TPI (SPIL2461_LOCUS6590, A0A812N2W5), tpi-1 (SPIL2461_LOCUS16260, A0A812VFN5), TPI (SPIL2461_LOCUS21735, A0A812XYE1)
  D-glyceraldehyde 3-phosphate = dihydroxyacetone phosphate [RHEA:18585]
Member: phosphoenolpyruvate carboxykinase (ATP) (EC 4.1.1.49). Genes: acuF (SPIL2461_LOCUS1158, A0A812ITU4), pckA (SPIL2461_LOCUS19212, A0A812WK24)
  oxaloacetate + ATP = phosphoenolpyruvate + ADP + CO2 [RHEA:18617]

Pathway: gluconeogenesis (carbohydrate biosynthesis) in Symbiodinium pilosum.
